One subsystem of AGORA2 Prevotella salivae DSM 15606, a genome-scale metabolic model of Prevotella salivae DSM 15606, version 2.01: 12 reactions and 11 genes.
Reactions are grouped by the subsystem they have in other AGORA2 strains.

- chorismate ⇌ Isochorismate in the cytoplasm. isochorismate synthase (EC 5.4.99.6), encoded by 888832.3.2015.peg.
- 2-Oxoglutarate + H+ + Isochorismate → 2-Succinyl-5-enolpyruvyl-6-hydroxy-3-cyclohexene-1-carboxylate + CO2 in the cytoplasm. 2-succinyl-5-enolpyruvyl-6-hydroxy-3-cyclohexene-1-carboxylic-acid synthase (EC 2.2.1.9), encoded by 888832.3.2014.peg.
- 2-Succinyl-5-enolpyruvyl-6-hydroxy-3-cyclohexene-1-carboxylate → 2-Succinyl-6-hydroxy-2,4-cyclohexadiene-1-carboxylate + Pyruvate in the cytoplasm. 2-succinyl-6-hydroxy-2,4-cyclohexadiene-1-carboxylate synthase (EC 4.2.99.20), encoded by 888832.3.2706.peg.
- 2-Succinyl-6-hydroxy-2,4-cyclohexadiene-1-carboxylate → H2O + o-Succinylbenzoate in the cytoplasm. O-succinylbenzoate-CoA synthase (EC 4.2.1.-), encoded by 888832.3.2012.peg.
- ATP + CoA + o-Succinylbenzoate → AMP + Diphosphate + O-Succinylbenzoyl-CoA in the cytoplasm. o-succinylbenzoate-CoA ligase (EC 6.2.1.26), encoded by 888832.3.2011.peg.
- O-Succinylbenzoyl-CoA → CoA + 1,4-Dihydroxy-2-naphthoate in the cytoplasm. naphthoate synthase (EC 4.1.3.36), encoded by 888832.3.2013.peg.
- 1,4-Dihydroxy-2-naphthoate + Phytyl diphosphate ⇌ CO2 + Demethylphylloquinone + H+ + Diphosphate in the cytoplasm. 1,4-dihydroxy-2-naphthoate octaprenyltransferase (EC 2.5.1.74), encoded by 888832.3.peg.532.
- S-Adenosyl-L-methionine + Demethylphylloquinone ⇌ S-Adenosyl-L-homocysteine + H+ + phylloquinone in the cytoplasm. 2-heptaprenyl-1,4-naphthoquinone methyltransferase (EC 2.1.1.163) (EC 2.1.1.-), encoded by 888832.3.peg.1983.
- 2-Demethylmenaquinone 8 + S-Adenosyl-L-methionine ⇌ S-Adenosyl-L-homocysteine + H+ + Menaquinone 8 in the cytoplasm. S-adenosylmethione:2-demthylmenaquinone methyltransferase (menaquinone 8), encoded by 888832.3.1983.peg.
- 1,4-Dihydroxy-2-naphthoate + all-trans-Octaprenyl diphosphate → 2-Demethylmenaquinone 8 + CO2 + H+ + Diphosphate in the cytoplasm. 1,4-dihydroxy-2-naphthoate octaprenyltransferase, encoded by 888832.3.532.peg.
- 1,4-Dihydroxy-2-naphthoate + H+ + all-trans-Octaprenyl diphosphate → 2-Demethylmenaquinol 8 + CO2 + Diphosphate in the cytoplasm. 1,4-dihydroxy-2-naphthoate octaprenyltransferase (EC 2.5.1.74), encoded by 888832.3.peg.532.
- 1,4-Dihydroxy-2-naphthoyl-CoA + H2O → CoA + 1,4-Dihydroxy-2-naphthoate + H+ in the cytoplasm. 1,4-dihydroxy-2-naphthoyl-CoA hydrolase, encoded by 888832.3.2016.peg.

Subsystem: Ubiquinone and other terpenoid-quinone biosynthesis